Galactose metabolism - Methanobacterium aridiramus
KEGG pathway mrid00052
Organism: Methanobacterium aridiramus (Prokaryotes > Archaea > Methanobacteriota > Methanobacterium)
The steps and any description are KEGG's general ones. This genome's genes are matched to them by orthology.
Only part of this genome's gene assignments is listed here.
Class: Metabolism > Carbohydrate metabolism

Reactions
* UDP-alpha-D-galactose <=> UDP-glucose. UDP-glucose <=> UDP-alpha-D-galactose (R00291, EC 5.1.3.2). Catalysed by UDP-glucose 4-epimerase: FGU46_00115.
* D-Glucose 1-phosphate <=> UDP-glucose. UTP + D-Glucose 1-phosphate <=> Diphosphate + UDP-glucose (R00289, EC 2.7.7.9). Catalysed by UTP--glucose-1-phosphate uridylyltransferase: galU (FGU46_02155).
* D-Glucose 1-phosphate <=> alpha-D-Glucose 6-phosphate (R00959, EC 5.4.2.2). Catalysed by phosphomannomutase / phosphoglucomutase: glmM (FGU46_04275).

Modules complete in this genome
* UDP-Galf biosynthesis, UDP-Glc => UDP-Galf (M01004)
